Succinyl-CoA degradation in Scaptodrosophila lebanonensis

Class: Ketone metabolism. Proteins placed by automatic annotation (unreviewed entries).

Sub-pathway: acetoacetyl-CoA from succinyl-CoA
Step 1 of 1: 3-oxoacid CoA-transferase (EC 2.8.3.5). Genes: LOC115622144 (A0A6J2T9Q7)
  a 3-oxo acid + succinyl-CoA = a 3-oxoacyl-CoA + succinate [RHEA:24564]
